# Acarbose and validamycin biosynthesis - Paraburkholderia sprentiae
KEGG pathway pspw00525
Organism: Paraburkholderia sprentiae (Prokaryotes > Bacteria > Betaproteobacteria > Paraburkholderia)
Projected from a reference pathway through KEGG orthologs, so not all of it need apply to this organism.
Class: Metabolism > Biosynthesis of other secondary metabolites

Reactions
- D-Glucose 1-phosphate => dTDP-glucose. dTTP + D-Glucose 1-phosphate <=> Diphosphate + dTDP-glucose (R02328, EC 2.7.7.24). Catalysed by glucose-1-phosphate thymidylyltransferase: rfbA (BJG93_09815).
- dTDP-glucose => dTDP-4-oxo-6-deoxy-D-glucose. dTDP-glucose <=> dTDP-4-oxo-6-deoxy-D-glucose + H2O (R06513, EC 4.2.1.46). Catalysed by dTDP-glucose 4,6-dehydratase: rfbB (BJG93_09820).

Compounds on the reference map, across all species
D-Glucose 1-phosphate; dTDP-glucose; dTDP-4-amino-4,6-dideoxy-D-glucose; Acarbose; dTDP-4-oxo-6-deoxy-D-glucose; Validamycin A; 2-epi-5-epi-Valiolone; 2-epi-5-epi-Valiolone 7-phosphate; 5-epi-Valiolone 7-phosphate; 5-epi-Valiolone; 2-Keto-5-epi-valiolone; Valienone; Valienone 7-phosphate; Salbostatin; Cetoniacytone A; Validoxylamine A; alpha-D-Sedoheptulopyranose 7-phosphate; Acarbose 7IV-phosphate; 5-epi-Valiolol 7-phosphate; 1-epi-Valienol 7-phosphate; 1,7-Diphospho-1-epi-valienol; NDP-1-epi-valienol 7-phosphate; dTDP-acarviose-7-phosphate; 1-epi-Valienol 1-phosphate; NDP-1-epi-valienol; Salbostatin 6'-phosphate; Validamine 7-phosphate; Validone 7-phosphate; Validoxylamine A 7'-phosphate; 2-Amino-5-epi-valiolone; 2-Aminovalienone; Cetoniacytone B; Validamycin B; Valienol 1-phosphate; GDP-valienol; Valienol 7-phosphate

Related pathways
- Pentose phosphate pathway; Amino sugar and nucleotide sugar metabolism
